EMBL GEMs Acidiphilium multivorum AIU301: Sulfur metabolism
Organism: Acidiphilium multivorum AIU301
3 reactions and 2 genes.
The model file names no subsystems; reactions are grouped by the subsystem or pathway that their identifiers have in BiGG, VMH, KEGG or MetaCyc, so a group may be only a fragment of its pathway.

1. Adenosine 5'-phosphosulfate reductase;, EC 1.8.4.10
   Adenosine 5'-phosphosulfate + Reduced thioredoxin -> AMP + 2 H+ + Sulfite + Oxidized thioredoxin  (cytosol)
   Genes: WP_007424030.1

2. FMNH2 dependent monooxygenase
   Reduced FMN + O2 + Taurine -> Aminoacetaldehyde + FMN + H+ + H2O + Sulfite  (cytosol)

3. Aminoacetaldehyde oxidation
   Aminoacetaldehyde + H2O + NAD+ -> Glycine + 2 H+ + NADH  (cytosol)
   Genes: WP_048858216.1